Aromatic Compounds Degradation, B Ketoadipate pathway in Pelagibaca abyssi JLT2014
Subsystem of EMBL GEMs Pelagibaca abyssi JLT2014, a genome-scale metabolic model of Pelagibaca abyssi JLT2014. It holds 7 reactions and 10 genes.
The model file names no subsystems; reactions are grouped by the subsystem or pathway that their identifiers have in BiGG, VMH, KEGG or MetaCyc, so a group may be only a fragment of its pathway.

reaction | equation | compartment | EC | gene rule | PMID
4HBHYOX: 4 hydroxybenzoate NADPHoxygen oxidoreductase  3 hydroxylating | 4-Hydroxybenzoate + H+ + NADPH + O2 -> H2O + NADP+ + 3,4-Dihydroxybenzoate | cytosol | 1.14.13.33 | WP_076694219.1 | -
PCADYOX: Protocatechuate 3 4 dioxygenase | O2 + 3,4-Dihydroxybenzoate -> 2 H+ + Cis,cis-Butadiene-1,2,4-tricarboxylate | cytosol | 1.13.11.3 | WP_076698633.1 and WP_076698637.1 | -
MUCCY_kt: MUCCY kt | H+ + Cis,cis-Butadiene-1,2,4-tricarboxylate -> 4-Carboxymuconolactone | cytosol | 5.5.1.2 | WP_076698640.1 | -
4CMLCL_kt: 4CMLCL kt | H+ + 4-Carboxymuconolactone -> CO2 + 5-Oxo-4,5-dihydrofuran-2-acetate | cytosol | 4.1.1.44 | WP_076698630.1 | -
OXOAEL: 3-oxoadipate enol-lactone hydrolase | H2O + 5-Oxo-4,5-dihydrofuran-2-acetate -> H+ + 3-Oxoadipate | cytosol | 3.1.1.24 | WP_076697336.1 or WP_076701076.1 | -
3OADPCOAT: 3-oxoadipate CoA-transferase | Succinyl-CoA + 3-Oxoadipate -> 3-Oxoadipyl-CoA + Succinate | cytosol | 2.8.3.6 | WP_076698615.1 and WP_076698618.1 | -
DHSKDH: Dehydroshikimate dehydratase | 3-Dehydroshikimate -> H2O + 3,4-Dihydroxybenzoate | cytosol | 4.2.1.118 | WP_076700767.1 | -